Chloroalkane and chloroalkene degradation - Natronosporangium hydrolyticum
KEGG pathway nhy00625
Organism: Natronosporangium hydrolyticum (Prokaryotes > Bacteria > Actinomycetota > Natronosporangium)
The steps and any description are KEGG's general ones. This genome's genes are matched to them by orthology.
Only part of this genome's gene assignments is listed here.
Class: Metabolism > Xenobiotics biodegradation and metabolism

Reactions:
- Formaldehyde => Formate. Formaldehyde + NAD+ + H2O <=> Formate + NADH + H+ (R00604, EC 1.2.1.46). Catalysed by glutathione-independent formaldehyde dehydrogenase: fdhA (JQS43_09950).
- Chloroacetaldehyde => Chloroacetic acid. Chloroacetaldehyde + NAD+ + H2O <=> Chloroacetic acid + NADH + H+ (R05286, EC 1.2.1.3). Catalysed by aldehyde dehydrogenase (NAD+): JQS43_03760, JQS43_06000, JQS43_15460.
- Chloroacetic acid => Glycolate. Chloroacetic acid + H2O <=> Glycolate + Hydrochloric acid (R05287, EC 3.8.1.2). Catalysed by 2-haloacid dehalogenase: JQS43_11255.
- trans-3-Chloro-2-propene-1-ol => trans-3-Chloroallyl aldehyde. trans-3-Chloro-2-propene-1-ol + NAD+ <=> trans-3-Chloroallyl aldehyde + NADH + H+ (R05233, EC 1.1.1.1). Catalysed by S-(hydroxymethyl)glutathione dehydrogenase / alcohol dehydrogenase: JQS43_15455; alcohol dehydrogenase, propanol-preferring: JQS43_22775.
- trans-3-Chloroallyl aldehyde => trans-3-Chloroacrylic acid. trans-3-Chloroallyl aldehyde + H2O <=> trans-3-Chloroacrylic acid + 2 H+ (R05237, EC 1.2.1.3). Catalysed by aldehyde dehydrogenase (NAD+): JQS43_03760, JQS43_06000, JQS43_15460.
- cis-3-Chloro-2-propene-1-ol => cis-3-Chloroallyl aldehyde. cis-3-Chloro-2-propene-1-ol + NAD+ <=> cis-3-Chloroallyl aldehyde + NADH + H+ (R05234, EC 1.1.1.1). Catalysed by S-(hydroxymethyl)glutathione dehydrogenase / alcohol dehydrogenase: JQS43_15455; alcohol dehydrogenase, propanol-preferring: JQS43_22775.
- cis-3-Chloroallyl aldehyde => cis-3-Chloroacrylic acid. cis-3-Chloroallyl aldehyde + H2O <=> cis-3-Chloroacrylic acid + 2 H+ (R05238, EC 1.2.1.3). Catalysed by aldehyde dehydrogenase (NAD+): JQS43_03760, JQS43_06000, JQS43_15460.
